Oxidative phosphorylation in Gopherus agassizii

Class: Energy metabolism. Proteins placed by automatic annotation (unreviewed entries).

Member: cytochrome-c oxidase (EC 7.1.1.9). Genes: COI (A0A141BLR3)
  4 Fe(II)-[cytochrome c] + O2 + 8 H(+)(in) = 4 Fe(III)-[cytochrome c] + 2 H2O + 4 H(+)(out) [RHEA:11436]
Other members. Genes: ENSGAGG00000004776.1 (A0A452GV59), ENSGAGG00000006116.1 (A0A452GZM0), ENSGAGG00000009938.1 (A0A452HDR3), ENSGAGG00000013233.1 (A0A452HS03), ENSGAGG00000016032.1 (A0A452I2W9), ENSGAGG00000016426.1 (A0A452I4F1), ENSGAGG00000017796.1 (A0A452I9K2), ENSGAGG00000018866.1 (A0A452IDB5), ENSGAGG00000020835.1 (A0A452ILJ5)
